Protein biosynthesis > ribosome biogenesis > rRNA biosynthesis > post-transcriptional rRNA modification > methylation > rRNA adenosine dimethylase (DIM1B)
Saccharum spontaneum, MapMan bin assignment (PLAZA 5.0)

Identifier: 17.1.1.2.1.2
Parent bin: Protein biosynthesis > ribosome biogenesis > rRNA biosynthesis > post-transcriptional rRNA modification > methylation

Genes assigned to this bin (1):
- Sspon.02G0006830-1A
